MapMan bin: Photosynthesis > photophosphorylation > photosystem II > repair and reassembly cycle > assembly factor (CYP38)
Species: Malus domestica
Database: MapMan bin assignment (PLAZA 5.0)
Identifier: 1.1.1.4.8
Parent bin: Photosynthesis > photophosphorylation > photosystem II > repair and reassembly cycle

Genes assigned to this bin (2):
- MD09G1035000
- MD17G1035100
